EMBL GEMs Limnochorda pilosa HC45: Valine, leucine, and isoleucine metabolism
Organism: Limnochorda pilosa HC45
17 reactions and 14 genes.
The model file names no subsystems; reactions are grouped by the subsystem or pathway that their identifiers have in BiGG, VMH, KEGG or MetaCyc, so a group may be only a fragment of its pathway.

reaction | equation | compartment | EC | gene rule | PMID
3-hydroxyisobutyryl-CoA hydrolase | H2O + (S)-3-Hydroxyisobutyryl-CoA → Coenzyme A + H+ + 3-Hydroxy-2-methylpropanoate | cytosol | 3.1.2.4 | - | -
3-hydroxyisobutyrate dehydrogenase | Nicotinamide adenine dinucleotide + 3-Hydroxy-2-methylpropanoate → H+ + Nicotinamide adenine dinucleotide - reduced + (S)-Methylmalonate semialdehyde | cytosol | 1.1.1.35 | WP_082725693.1 | -
2-aceto-2-hydroxybutanoate synthase | 2-Oxobutanoate + H+ + Pyruvate → (S)-2-Aceto-2-hydroxybutanoate + CO2 | cytosol | 2.2.1.6 | WP_068135524.1 and WP_082725926.1 | -
Ketol-acid reductoisomerase (2-Acetolactate) | (S)-2-Aceto-2-hydroxybutanoate + H+ + Nicotinamide adenine dinucleotide phosphate - reduced ⇌ (R)-2,3-Dihydroxy-3-methylpentanoate + Nicotinamide adenine dinucleotide phosphate | cytosol | 1.1.1.86 | WP_068135529.1 | -
Dihydroxy-acid dehydratase (2,3-dihydroxy-3-methylpentanoate) | (R)-2,3-Dihydroxy-3-methylpentanoate → (S)-3-Methyl-2-oxopentanoate + H2O | cytosol | 4.2.1.9 | WP_068141615.1 | -
Isoleucine transaminase | 2-Oxoglutarate + L-Isoleucine ⇌ (S)-3-Methyl-2-oxopentanoate + L-Glutamate | cytosol | 2.6.1.42 | WP_068135369.1 | -
Leucine transaminase | 2-Oxoglutarate + L-Leucine ⇌ 4-Methyl-2-oxopentanoate + L-Glutamate | cytosol | 2.6.1.67 | WP_068135369.1 | -
Valine transaminase | 2-Oxoglutarate + L-Valine ⇌ 3-Methyl-2-oxobutanoate + L-Glutamate | cytosol | 2.6.1.6 | WP_068135369.1 | -
2-isopropylmalate synthase | 3-Methyl-2-oxobutanoate + Acetyl-CoA + H2O → 3-Carboxy-3-hydroxy-4-methylpentanoate + Coenzyme A + H+ | cytosol | 2.3.3.13 | WP_068135534.1 or WP_068135537.1 | -
2-isopropylmalate hydratase | 2-Isopropylmaleate + H2O ⇌ 3-Carboxy-3-hydroxy-4-methylpentanoate | cytosol | 4.2.1.33 | WP_068132678.1 or (WP_068132678.1 and WP_068132681.1) or (WP_068137767.1 and WP_068137770.1) | -
Acetolactate synthase | H+ + 2 Pyruvate → (S)-2-Acetolactate + CO2 | cytosol | 2.2.1.6 | WP_068135524.1 and WP_082725926.1 | -
Ketol-acid reductoisomerase (2,3-dihydroxy-3-methylbutanoate) | (R)-2,3-Dihydroxy-3-methylbutanoate + Nicotinamide adenine dinucleotide phosphate ⇌ (S)-2-Acetolactate + H+ + Nicotinamide adenine dinucleotide phosphate - reduced | cytosol | 1.1.1.86 | WP_068135529.1 | -
Acyl CoA dehydrogenase  isobutyryl CoA | O2 + 2 Isobutyryl-CoA → 2 H2O + 2 2-Methylprop-2-enoyl-CoA | cytosol | 1.3.99.2 | WP_068135093.1 | -
Dihydroxy-acid dehydratase (2,3-dihydroxy-3-methylbutanoate) | (R)-2,3-Dihydroxy-3-methylbutanoate → 3-Methyl-2-oxobutanoate + H2O | cytosol | 4.2.1.9 | WP_068141615.1 | -
3-isopropylmalate dehydrogenase | 3-Carboxy-2-hydroxy-4-methylpentanoate + Nicotinamide adenine dinucleotide → 3-Carboxy-4-methyl-2-oxopentanoate + H+ + Nicotinamide adenine dinucleotide - reduced | cytosol | 1.1.1.85 | WP_082725927.1 | -
2-Oxo-4-methyl-3-carboxypentanoate decarboxylation | 3-Carboxy-4-methyl-2-oxopentanoate + H+ → 4-Methyl-2-oxopentanoate + CO2 | cytosol | 1.1.1.85 | WP_082725927.1 (can also be spontaneous) | -
3-isopropylmalate dehydratase | 3-Carboxy-2-hydroxy-4-methylpentanoate ⇌ 2-Isopropylmaleate + H2O | cytosol | 4.2.1.33 | WP_068132678.1 or (WP_068132678.1 and WP_068132681.1) or (WP_068137767.1 and WP_068137770.1) | -

Genes: WP_068135524.1, WP_082725926.1, WP_068135093.1, WP_068141615.1, WP_082725693.1, WP_068135369.1, WP_082725927.1, WP_068132678.1, WP_068132681.1, WP_068137767.1, WP_068137770.1, WP_068135534.1, WP_068135537.1, WP_068135529.1